Multi-process regulation > pyrophosphate homeostasis > cytosolic pyrophosphatase
Petunia axillaris, MapMan bin assignment (PLAZA 5.0)

Identifier: 27.6.1
Parent bin: Multi-process regulation > pyrophosphate homeostasis

Genes assigned to this bin (6):
Peaxi162Scf00039g01118 Peaxi162Scf00074g00019 Peaxi162Scf00117g00315 Peaxi162Scf00366g00625 Peaxi162Scf00407g00636 Peaxi162Scf01257g00029
